Pyrimidine biosynthesis in Pseudooceanicola algae Lw-13e

Genome GCF_003590145.2 (Alphaproteobacteria); 10 of 10 orthologous groups present.

- PyrB, Asparta (COG0540; Hte carbamoyltransferase, catalytic subunit): PSAL_RS09810 (WP_119837866.1, 315 aa)
- PyrC, Dihydroorotase (COG0418; EC 3.5.2.3): PSAL_RS02700 (WP_119839619.1, 349 aa)
  (S)-dihydroorotate + H2O = N-carbamoyl-L-aspartate + H(+)
- AllB, Dihydroorotase (COG0044; EC 3.5.2.3): PSAL_RS07085 (WP_119838360.1, 486 aa), PSAL_RS09820 (WP_119837916.1, 427 aa)
  (S)-dihydroorotate + H2O = N-carbamoyl-L-aspartate + H(+)
- PyrD, Dihydroorotate dehydrogenase (COG0167; EC 1.3.5.2): PSAL_RS07975 (WP_231388650.1, 360 aa), PSAL_RS08775 (WP_119839040.1, 365 aa)
  (S)-dihydroorotate + a quinone = orotate + a quinol
- PyrE, Orotate phosphoribosyltransferase (COG0461; EC 2.4.2.10): PSAL_RS02695 (WP_119839620.1, 225 aa)
  orotidine 5'-phosphate + diphosphate = orotate + 5-phospho-alpha-D-ribose 1-diphosphate
- PyrF, Orotidine-5'-phosphate decarboxylase (COG0284; EC 4.1.1.23): PSAL_RS15405 (WP_119838543.1, 239 aa)
  orotidine 5'-phosphate + H(+) = UMP + CO2
- Adk, Adenylate kinase (COG0563; EC 2.7.4.3): PSAL_RS10080 (WP_119839485.1, 214 aa)
  AMP + ATP = 2 ADP
- PyrH, Uridylate kinase (COG0528; EC 2.7.4.22): PSAL_RS03635 (WP_119839928.1, 243 aa)
  UMP + ATP = UDP + ADP
- Ndk, Nucleoside diphosphate kinase (COG0105; EC 2.7.4.6): PSAL_RS04970 (WP_119840155.1, 140 aa)
  (1) a ribonucleoside 5'-diphosphate + ATP = a ribonucleoside 5'-triphosphate + ADP. (2) a 2'-deoxyribonucleoside 5'-diphosphate + ATP = a 2'-deoxyribonucleoside 5'-triphosphate + ADP
- PyrG, CTP synthase (UTP-ammonia lyase) (COG0504; EC 6.3.4.2): PSAL_RS06880 (WP_119838323.1, 547 aa)
  UTP + L-glutamine + ATP + H2O = CTP + L-glutamate + ADP + phosphate + 2 H(+)
